A KEGG organism pathway
Organism: Gelria sp. Kuro-4 (Prokaryotes > Bacteria > Clostridia > Gelria)
The steps and any description are KEGG's general ones. This genome's genes are matched to them by orthology.
Only part of this genome's gene assignments is listed here.

[Genes]
- dnaK (kuro4_24230): molecular chaperone DnaK [K04043]
- groL1 (kuro4_26900): 60 kDa chaperonin 1 [K04077; EC 5.6.1.7]

Name of this pathway: Integrated stress response (ISR) signaling pathway - Gelria sp. Kuro-4
KEGG pathway gek04156
Class: Cellular Processes > Cell growth and death
